Clusters of the STRING functional association network
Organism: Lactuca sativa
Each line gives the genes, then the name.

LSAT_4X74321, LSAT_2X90100, LSAT_9X7261, LSAT_8X89901, LSAT_4X180681, LSAT_5X115981, LSAT_1X59561 -> Mixed, incl. WD40-like beta propeller, and AN1-like Zinc finger
LSAT_5X146080, LSAT_4X108300, LSAT_4X3221, LSAT_9X320, LSAT_4X46261, LSAT_0X46260, LSAT_4X39701, LSAT_9X78721, LSAT_9X63160, LSAT_8X64540, LSAT_4X48420, LSAT_5X124481, LSAT_4X76961, LSAT_1X19261, LSAT_1X59281, LSAT_8X87881, LSAT_3X22520, LSAT_6X115420, LSAT_6X114300, LSAT_7X53440, LSAT_1X27840, LSAT_2X78361, LSAT_5X4380, LSAT_2X115940, LSAT_8X22940, LSAT_5X190381, LSAT_4X159781, LSAT_1X43881, LSAT_8X59320, LSAT_8X163980, LSAT_4X96020, LSAT_2X67821, LSAT_4X160720, LSAT_2X120360, LSAT_3X28360, LSAT_9X54240, LSAT_5X178600, LSAT_5X67280, LSAT_4X9840, LSAT_7X75821, LSAT_0X9581 -> Cytosolic large ribosomal subunit
LSAT_8X92341, LSAT_8X17900, LSAT_3X19520, LSAT_8X167341, LSAT_9X20640, LSAT_2X111781, LSAT_8X110981, LSAT_8X112001, LSAT_6X10120, LSAT_9X18580, LSAT_2X103220, LSAT_2X106200, LSAT_4X26480, LSAT_5X83800, LSAT_6X37901, LSAT_2X51300, LSAT_5X173341, LSAT_1X8940, LSAT_7X35861 -> Mixed, incl. Sensory Perception, and Ceramide transport
LSAT_8X17900, LSAT_3X19520, LSAT_2X111781, LSAT_8X110981, LSAT_6X10120, LSAT_9X18580, LSAT_4X26480, LSAT_5X83800, LSAT_6X37901, LSAT_5X173341, LSAT_7X35861 -> Mixed, incl. Sensory Perception, and RNA recognition motif 2
LSAT_8X17900, LSAT_3X19520, LSAT_8X110981, LSAT_4X26480, LSAT_5X83800 -> aminoacyl-tRNA ligase activity, and Sensory Perception
LSAT_8X92341, LSAT_8X167341, LSAT_9X20640, LSAT_8X112001, LSAT_2X103220, LSAT_2X106200, LSAT_2X51300, LSAT_1X8940 -> Mixed, incl. Ceramide transport, and U11-48K-like CHHC zinc finger
LSAT_1X110081, LSAT_4X164020, LSAT_8X70961, LSAT_3X1680, LSAT_4X129700, LSAT_4X129660, LSAT_3X49001, LSAT_5X149700, LSAT_6X73221, LSAT_6X31460, LSAT_7X22241, LSAT_6X17241, LSAT_2X124081, LSAT_7X51981, LSAT_7X54461, LSAT_9X29000, LSAT_5X124741, LSAT_9X45300, LSAT_5X38921, LSAT_4X25000, LSAT_8X67120, LSAT_8X78740, LSAT_1X129840, LSAT_5X1841, LSAT_5X1821, LSAT_1X5681, LSAT_2X119500, LSAT_2X119580, LSAT_2X119560, LSAT_2X119660, LSAT_2X119680, LSAT_2X122780, LSAT_5X178181, LSAT_7X96500, LSAT_7X96540, LSAT_0X36021, LSAT_4X13901, LSAT_3X53200, LSAT_0X21180, LSAT_3X53241, LSAT_0X21260, LSAT_7X13040 -> Mixed, incl. Phosphate bond hydrolysis by NUDT proteins, and Peptidase family M49
LSAT_3X1680, LSAT_3X49001, LSAT_5X149700, LSAT_6X73221, LSAT_6X31460, LSAT_7X22241, LSAT_6X17241, LSAT_2X124081, LSAT_5X38921, LSAT_8X78740, LSAT_1X129840, LSAT_5X1841, LSAT_5X1821, LSAT_1X5681, LSAT_7X96500, LSAT_7X96540, LSAT_4X13901, LSAT_3X53200, LSAT_0X21180, LSAT_3X53241, LSAT_0X21260, LSAT_7X13040 -> NUDIX hydrolase-like domain superfamily, and DNA Polymerase alpha zinc finger
LSAT_3X1680, LSAT_3X49001, LSAT_7X22241, LSAT_6X17241, LSAT_2X124081, LSAT_8X78740, LSAT_1X129840, LSAT_5X1821, LSAT_1X5681, LSAT_7X96540, LSAT_4X13901, LSAT_3X53200, LSAT_3X53241 -> NUDIX hydrolase domain, and Transmembrane receptor protein tyrosine kinase activity
LSAT_3X1680, LSAT_3X49001, LSAT_1X129840, LSAT_4X13901, LSAT_3X53200, LSAT_3X53241 -> RNA pyrophosphohydrolase RppH, and Nudix hydrolase 6-like
LSAT_6X73221, LSAT_6X31460, LSAT_5X38921, LSAT_7X96500, LSAT_7X13040 -> Nudix hydrolase 6-like, and Peptidase M41-like
LSAT_1X110081, LSAT_4X164020, LSAT_8X70961, LSAT_4X129700, LSAT_4X129660, LSAT_7X51981, LSAT_7X54461, LSAT_9X29000, LSAT_5X124741, LSAT_9X45300, LSAT_4X25000, LSAT_8X67120, LSAT_2X119580, LSAT_2X119560, LSAT_2X119660, LSAT_2X119680, LSAT_2X122780, LSAT_5X178181, LSAT_0X36021 -> Mixed, incl. PIP2/PIPL1, and Phosphate bond hydrolysis by NUDT proteins
LSAT_1X110081, LSAT_4X164020, LSAT_8X70961, LSAT_4X129700, LSAT_4X129660, LSAT_7X51981, LSAT_7X54461, LSAT_9X29000, LSAT_5X124741, LSAT_9X45300, LSAT_4X25000, LSAT_8X67120, LSAT_2X122780, LSAT_0X36021 -> Mixed, incl. PIP2/PIPL1, and protein-N-terminal asparagine amidohydrolase activity
LSAT_1X110081, LSAT_7X51981, LSAT_9X29000, LSAT_5X124741, LSAT_9X45300, LSAT_2X122780 -> Mixed, incl. protein-N-terminal asparagine amidohydrolase activity, and Arginyl tRNA synthetase N terminal dom
LSAT_4X129700, LSAT_4X129660, LSAT_7X54461, LSAT_4X25000, LSAT_8X67120 -> PIP2/PIPL1, and Protein egg apparatus-1
LSAT_5X55541, LSAT_0X37261, LSAT_4X44300, LSAT_4X44320, LSAT_6X19540, LSAT_4X18721, LSAT_4X18741, LSAT_4X15900, LSAT_4X84780, LSAT_4X87021, LSAT_8X18061, LSAT_2X116181, LSAT_6X14400, LSAT_4X125640, LSAT_5X3060, LSAT_2X65881, LSAT_5X91841, LSAT_8X155641, LSAT_5X18201, LSAT_9X10320, LSAT_9X21580, LSAT_8X63401, LSAT_4X74020, LSAT_4X99121, LSAT_5X166380, LSAT_5X164641, LSAT_5X165461, LSAT_6X9941, LSAT_9X56621, LSAT_4X170601, LSAT_8X24940, LSAT_1X57301, LSAT_8X148781, LSAT_8X20721, LSAT_2X56961, LSAT_2X55000, LSAT_7X93281, LSAT_0X9061, LSAT_2X21940, LSAT_1X96960, LSAT_8X48920, LSAT_9X106841, LSAT_6X36740, LSAT_7X105600, LSAT_7X10221, LSAT_8X47041, LSAT_8X75160, LSAT_5X1561, LSAT_9X55460, LSAT_6X87500, LSAT_7X66900, LSAT_5X84901, LSAT_2X57861, LSAT_2X19540, LSAT_5X118080, LSAT_5X95200, LSAT_1X32101 -> CCR4-NOT complex
LSAT_4X82460, LSAT_7X3360, LSAT_7X3300, LSAT_7X3260, LSAT_6X24981, LSAT_1X52320, LSAT_0X32321, LSAT_2X9961, LSAT_2X10400, LSAT_2X10340, LSAT_2X10041, LSAT_2X10601, LSAT_0X15441, LSAT_9X86960, LSAT_7X42100, LSAT_6X35080, LSAT_6X22300, LSAT_6X22281, LSAT_7X27840, LSAT_7X32600, LSAT_5X25920, LSAT_7X52460, LSAT_8X105500, LSAT_5X104381, LSAT_8X2001, LSAT_8X14720, LSAT_8X12180, LSAT_5X81281, LSAT_8X105060, LSAT_1X58000, LSAT_2X106920, LSAT_0X34401, LSAT_2X74121, LSAT_2X47941, LSAT_3X33021, LSAT_2X116841, LSAT_2X55341, LSAT_8X17381, LSAT_2X35961, LSAT_1X80680, LSAT_0X39081, LSAT_5X31600, LSAT_8X48380, LSAT_8X134220, LSAT_7X19341, LSAT_2X11401, LSAT_8X104201, LSAT_5X89960, LSAT_5X82000, LSAT_6X15141, LSAT_4X71701, LSAT_7X65441, LSAT_8X104800, LSAT_8X104541, LSAT_8X104461, LSAT_1X30840, LSAT_5X59181 -> Mixed, incl. G0 and Early G1, and Plant self-incompatibility S1
LSAT_4X82460, LSAT_7X3360, LSAT_7X3260, LSAT_6X24981, LSAT_1X52320, LSAT_2X9961, LSAT_2X10400, LSAT_2X10340, LSAT_2X10041, LSAT_2X10601, LSAT_0X15441, LSAT_9X86960, LSAT_7X42100, LSAT_6X35080, LSAT_6X22300, LSAT_6X22281, LSAT_7X27840, LSAT_7X32600, LSAT_5X25920, LSAT_7X52460, LSAT_8X105500, LSAT_5X104381, LSAT_8X2001, LSAT_8X14720, LSAT_5X81281, LSAT_8X105060, LSAT_1X58000, LSAT_2X106920, LSAT_0X34401, LSAT_2X74121, LSAT_3X33021, LSAT_2X116841, LSAT_2X55341, LSAT_8X17381, LSAT_2X35961, LSAT_1X80680, LSAT_0X39081, LSAT_5X31600, LSAT_8X48380, LSAT_8X134220, LSAT_7X19341, LSAT_2X11401, LSAT_8X104201, LSAT_5X82000, LSAT_6X15141, LSAT_4X71701, LSAT_7X65441, LSAT_8X104800, LSAT_8X104541, LSAT_8X104461, LSAT_1X30840, LSAT_5X59181 -> Mixed, incl. G0 and Early G1, and E2F transcription factor, CC-MB domain
LSAT_7X3360, LSAT_7X3260, LSAT_6X24981, LSAT_1X52320, LSAT_2X9961, LSAT_2X10400, LSAT_2X10340, LSAT_2X10041, LSAT_2X10601, LSAT_0X15441, LSAT_9X86960, LSAT_7X42100, LSAT_6X35080, LSAT_6X22300, LSAT_6X22281, LSAT_7X27840, LSAT_7X32600, LSAT_5X25920, LSAT_8X105500, LSAT_5X104381, LSAT_8X2001, LSAT_8X105060, LSAT_1X58000, LSAT_2X106920, LSAT_0X34401, LSAT_2X74121, LSAT_3X33021, LSAT_2X55341, LSAT_8X17381, LSAT_2X35961, LSAT_1X80680, LSAT_5X31600, LSAT_8X48380, LSAT_8X134220, LSAT_2X11401, LSAT_5X82000, LSAT_6X15141, LSAT_4X71701, LSAT_7X65441, LSAT_8X104800, LSAT_8X104541, LSAT_8X104461, LSAT_1X30840, LSAT_5X59181 -> Mixed, incl. G0 and Early G1, and E2F transcription factor, CC-MB domain
LSAT_7X3360, LSAT_7X3260, LSAT_6X24981, LSAT_1X52320, LSAT_2X9961, LSAT_2X10041, LSAT_2X10601, LSAT_0X15441, LSAT_9X86960, LSAT_7X42100, LSAT_6X35080, LSAT_6X22300, LSAT_6X22281, LSAT_7X32600, LSAT_5X25920, LSAT_8X105500, LSAT_5X104381, LSAT_8X2001, LSAT_8X105060, LSAT_2X106920, LSAT_0X34401, LSAT_2X74121, LSAT_3X33021, LSAT_2X55341, LSAT_8X17381, LSAT_2X35961, LSAT_1X80680, LSAT_5X31600, LSAT_8X48380, LSAT_8X134220, LSAT_5X82000, LSAT_6X15141, LSAT_4X71701, LSAT_7X65441, LSAT_8X104800, LSAT_8X104541, LSAT_8X104461, LSAT_1X30840, LSAT_5X59181 -> Mixed, incl. G0 and Early G1, and E2F transcription factor, CC-MB domain
LSAT_7X3360, LSAT_6X24981, LSAT_1X52320, LSAT_2X10041, LSAT_2X10601, LSAT_9X86960, LSAT_7X42100, LSAT_6X35080, LSAT_6X22300, LSAT_6X22281, LSAT_7X32600, LSAT_5X25920, LSAT_8X105500, LSAT_5X104381, LSAT_8X2001, LSAT_8X105060, LSAT_2X106920, LSAT_0X34401, LSAT_2X74121, LSAT_3X33021, LSAT_2X55341, LSAT_8X17381, LSAT_2X35961, LSAT_5X31600, LSAT_8X48380, LSAT_8X134220, LSAT_5X82000, LSAT_6X15141, LSAT_4X71701, LSAT_8X104800, LSAT_8X104541, LSAT_8X104461, LSAT_1X30840, LSAT_5X59181 -> G0 and Early G1, and E2F transcription factor, CC-MB domain
LSAT_5X55541, LSAT_0X37261, LSAT_4X44300, LSAT_4X44320, LSAT_6X19540, LSAT_4X18741, LSAT_4X15900, LSAT_4X84780, LSAT_4X87021, LSAT_8X18061, LSAT_2X116181, LSAT_6X14400, LSAT_4X125640, LSAT_5X3060, LSAT_5X91841, LSAT_8X155641, LSAT_5X18201, LSAT_9X10320, LSAT_9X21580, LSAT_4X74020, LSAT_4X99121, LSAT_5X166380, LSAT_5X164641, LSAT_5X165461, LSAT_6X9941, LSAT_9X56621, LSAT_4X170601, LSAT_8X24940, LSAT_1X57301, LSAT_8X148781, LSAT_2X56961, LSAT_2X55000, LSAT_7X93281, LSAT_0X9061, LSAT_2X21940, LSAT_1X96960, LSAT_8X48920, LSAT_9X106841, LSAT_6X36740, LSAT_7X105600, LSAT_7X10221, LSAT_8X47041, LSAT_8X75160, LSAT_9X55460, LSAT_6X87500, LSAT_5X84901, LSAT_2X57861, LSAT_2X19540, LSAT_5X118080, LSAT_5X95200, LSAT_1X32101 -> CCR4-NOT complex
LSAT_7X3360, LSAT_6X24981, LSAT_1X52320, LSAT_9X86960, LSAT_7X42100, LSAT_6X35080, LSAT_6X22300, LSAT_6X22281, LSAT_7X32600, LSAT_5X25920, LSAT_8X105500, LSAT_5X104381, LSAT_8X105060, LSAT_2X106920, LSAT_0X34401, LSAT_2X74121, LSAT_3X33021, LSAT_2X55341, LSAT_8X17381, LSAT_2X35961, LSAT_5X31600, LSAT_8X48380, LSAT_8X134220, LSAT_5X82000, LSAT_6X15141, LSAT_4X71701, LSAT_8X104800, LSAT_8X104541, LSAT_8X104461 -> G0 and Early G1, and E2F transcription factor, CC-MB domain
LSAT_6X24981, LSAT_1X52320, LSAT_9X86960, LSAT_7X42100, LSAT_6X35080, LSAT_6X22300, LSAT_6X22281, LSAT_7X32600, LSAT_5X25920, LSAT_8X105500, LSAT_5X104381, LSAT_8X105060, LSAT_2X106920, LSAT_0X34401, LSAT_3X33021, LSAT_2X55341, LSAT_8X17381, LSAT_2X35961, LSAT_5X31600, LSAT_8X134220, LSAT_6X15141, LSAT_4X71701, LSAT_8X104800, LSAT_8X104461 -> G0 and Early G1, and E2F transcription factor, CC-MB domain
LSAT_6X24981, LSAT_1X52320, LSAT_9X86960, LSAT_7X42100, LSAT_6X35080, LSAT_6X22300, LSAT_7X32600, LSAT_5X25920, LSAT_5X104381, LSAT_8X105060, LSAT_2X106920, LSAT_3X33021, LSAT_2X55341, LSAT_8X17381, LSAT_2X35961, LSAT_5X31600, LSAT_6X15141, LSAT_4X71701, LSAT_8X104461 -> G0 and Early G1, and E2F transcription factor, CC-MB domain
LSAT_6X24981, LSAT_1X52320, LSAT_9X86960, LSAT_6X35080, LSAT_6X22300, LSAT_7X32600, LSAT_5X25920, LSAT_8X105060, LSAT_3X33021, LSAT_2X55341, LSAT_8X17381, LSAT_6X15141, LSAT_4X71701, LSAT_8X104461 -> G0 and Early G1, and E2F transcription factor CC-MB domain
LSAT_6X24981, LSAT_1X52320, LSAT_9X86960, LSAT_6X35080, LSAT_3X33021, LSAT_2X55341, LSAT_6X15141 -> E2F-DP heterodimerization region, and DIRP domain
LSAT_5X55541, LSAT_0X37261, LSAT_4X44300, LSAT_4X44320, LSAT_6X19540, LSAT_4X84780, LSAT_4X87021, LSAT_8X18061, LSAT_2X116181, LSAT_6X14400, LSAT_4X125640, LSAT_5X3060, LSAT_5X91841, LSAT_8X155641, LSAT_5X18201, LSAT_9X10320, LSAT_9X21580, LSAT_4X74020, LSAT_4X99121, LSAT_5X164641, LSAT_5X165461, LSAT_8X24940, LSAT_1X57301, LSAT_8X148781, LSAT_2X56961, LSAT_2X55000, LSAT_7X93281, LSAT_0X9061, LSAT_2X21940, LSAT_1X96960, LSAT_8X48920, LSAT_9X106841, LSAT_6X36740, LSAT_7X105600, LSAT_7X10221, LSAT_8X47041, LSAT_8X75160, LSAT_9X55460, LSAT_6X87500, LSAT_5X84901, LSAT_2X57861, LSAT_2X19540, LSAT_5X118080, LSAT_5X95200, LSAT_1X32101 -> CCR4-NOT complex
LSAT_5X55541, LSAT_0X37261, LSAT_4X44320, LSAT_6X19540, LSAT_4X84780, LSAT_4X87021, LSAT_8X18061, LSAT_2X116181, LSAT_6X14400, LSAT_4X125640, LSAT_5X3060, LSAT_5X91841, LSAT_8X155641, LSAT_5X18201, LSAT_9X10320, LSAT_9X21580, LSAT_4X74020, LSAT_5X164641, LSAT_5X165461, LSAT_8X24940, LSAT_1X57301, LSAT_2X55000, LSAT_7X93281, LSAT_0X9061, LSAT_2X21940, LSAT_1X96960, LSAT_8X48920, LSAT_9X106841, LSAT_6X36740, LSAT_7X10221, LSAT_8X47041, LSAT_8X75160, LSAT_9X55460, LSAT_6X87500, LSAT_5X84901, LSAT_2X57861, LSAT_2X19540, LSAT_5X118080, LSAT_5X95200, LSAT_1X32101 -> CCR4-NOT complex
LSAT_0X39201, LSAT_4X115481, LSAT_4X115301, LSAT_8X154740, LSAT_2X9660, LSAT_7X71440, LSAT_5X86860, LSAT_7X41381, LSAT_1X28580, LSAT_5X26180, LSAT_5X26221, LSAT_5X26201, LSAT_6X46961, LSAT_9X45101, LSAT_1X16221, LSAT_1X16200, LSAT_5X120921, LSAT_4X115220, LSAT_8X48561, LSAT_8X96120, LSAT_2X11321, LSAT_7X63281, LSAT_2X11301, LSAT_9X51181, LSAT_6X62741, LSAT_5X171621 -> Mixed, incl. Glyoxal oxidase N-terminus, and Plant self-incompatibility S1
LSAT_4X115481, LSAT_4X115301, LSAT_2X9660, LSAT_7X71440, LSAT_5X86860, LSAT_5X26180, LSAT_5X26221, LSAT_5X26201, LSAT_6X46961, LSAT_9X45101, LSAT_1X16221, LSAT_1X16200, LSAT_4X115220, LSAT_8X48561, LSAT_8X96120, LSAT_2X11301, LSAT_6X62741, LSAT_5X171621 -> Glyoxal oxidase N-terminus, and Plant self-incompatibility S1
LSAT_4X115481, LSAT_2X9660, LSAT_7X71440, LSAT_5X86860, LSAT_5X26180, LSAT_5X26221, LSAT_5X26201, LSAT_6X46961, LSAT_1X16200, LSAT_8X48561, LSAT_8X96120, LSAT_2X11301 -> Mixed, incl. Cell-cell adhesion, and Aldehyde oxidase activity
LSAT_7X71440, LSAT_5X26180, LSAT_5X26221, LSAT_6X46961, LSAT_1X16200, LSAT_2X11301 -> Cell-cell adhesion, and Sporopollenin biosynthetic process
LSAT_5X55541, LSAT_4X44320, LSAT_4X84780, LSAT_4X87021, LSAT_8X18061, LSAT_2X116181, LSAT_6X14400, LSAT_4X125640, LSAT_5X3060, LSAT_5X91841, LSAT_8X155641, LSAT_5X18201, LSAT_9X10320, LSAT_9X21580, LSAT_4X74020, LSAT_5X164641, LSAT_5X165461, LSAT_8X24940, LSAT_2X55000, LSAT_7X93281, LSAT_0X9061, LSAT_2X21940, LSAT_1X96960, LSAT_8X48920, LSAT_9X106841, LSAT_6X36740, LSAT_7X10221, LSAT_8X47041, LSAT_8X75160, LSAT_9X55460, LSAT_6X87500, LSAT_2X57861, LSAT_2X19540, LSAT_5X118080 -> CCR4-NOT complex
LSAT_0X39201, LSAT_8X154740, LSAT_7X41381, LSAT_1X28580, LSAT_5X120921, LSAT_7X63281, LSAT_9X51181 -> Mixed, incl. Aldehyde oxidase activity, and Glyoxal oxidase N-terminus
LSAT_5X42780, LSAT_4X115341, LSAT_2X127921, LSAT_4X5421, LSAT_4X97800, LSAT_9X50860 -> Acid phosphatase, plant, and Pyroglutamyl peptidase
LSAT_5X55541, LSAT_4X44320, LSAT_4X84780, LSAT_8X18061, LSAT_2X116181, LSAT_5X3060, LSAT_5X91841, LSAT_5X18201, LSAT_9X10320, LSAT_9X21580, LSAT_4X74020, LSAT_5X164641, LSAT_7X93281, LSAT_0X9061, LSAT_2X21940, LSAT_8X48920, LSAT_9X106841, LSAT_6X36740, LSAT_7X10221, LSAT_8X47041, LSAT_9X55460, LSAT_6X87500, LSAT_2X57861, LSAT_2X19540, LSAT_5X118080 -> TP53 regulates transcription of additional cell cycle genes whose exact role in the p53 pathway remain uncertain
LSAT_6X43981, LSAT_5X75800, LSAT_5X167580, LSAT_4X164101, LSAT_4X182961, LSAT_4X16381, LSAT_5X124001, LSAT_5X124061, LSAT_5X40441, LSAT_8X71100, LSAT_1X51660, LSAT_4X56361, LSAT_5X19541, LSAT_4X94681, LSAT_4X108080, LSAT_4X179120, LSAT_1X62660, LSAT_8X131100, LSAT_4X183160, LSAT_4X183700, LSAT_9X19540, LSAT_3X99620, LSAT_6X106520, LSAT_5X78160, LSAT_3X8320, LSAT_2X87561, LSAT_2X89421, LSAT_7X92401, LSAT_4X155400, LSAT_9X111260, LSAT_1X12600, LSAT_2X107241, LSAT_4X146281, LSAT_1X44060, LSAT_3X40800, LSAT_9X79301, LSAT_6X2121, LSAT_1X27140, LSAT_5X17560, LSAT_3X85080, LSAT_0X39281, LSAT_8X78460, LSAT_3X57100, LSAT_1X9561, LSAT_0X10220, LSAT_2X85541, LSAT_3X81981, LSAT_9X55041, LSAT_9X56161, LSAT_2X99420, LSAT_6X86741, LSAT_5X14920, LSAT_8X50280, LSAT_1X22901, LSAT_4X11141, LSAT_4X10800, LSAT_5X171741, LSAT_6X91481, LSAT_8X51261 -> Myb domain
LSAT_6X43981, LSAT_5X75800, LSAT_5X167580, LSAT_4X164101, LSAT_4X182961, LSAT_4X16381, LSAT_5X124001, LSAT_5X124061, LSAT_5X40441, LSAT_8X71100, LSAT_1X51660, LSAT_4X56361, LSAT_5X19541, LSAT_4X94681, LSAT_4X108080, LSAT_4X179120, LSAT_1X62660, LSAT_4X183160, LSAT_4X183700, LSAT_9X19540, LSAT_5X78160, LSAT_3X8320, LSAT_2X87561, LSAT_2X89421, LSAT_7X92401, LSAT_4X155400, LSAT_9X111260, LSAT_1X12600, LSAT_2X107241, LSAT_4X146281, LSAT_1X44060, LSAT_3X40800, LSAT_9X79301, LSAT_6X2121, LSAT_1X27140, LSAT_5X17560, LSAT_3X85080, LSAT_0X39281, LSAT_8X78460, LSAT_3X57100, LSAT_1X9561, LSAT_0X10220, LSAT_2X85541, LSAT_3X81981, LSAT_9X55041, LSAT_9X56161, LSAT_2X99420, LSAT_6X86741, LSAT_5X14920, LSAT_1X22901, LSAT_4X11141, LSAT_4X10800, LSAT_5X171741, LSAT_6X91481 -> Myb domain
LSAT_6X43981, LSAT_5X75800, LSAT_5X167580, LSAT_4X182961, LSAT_4X16381, LSAT_5X124001, LSAT_5X124061, LSAT_5X40441, LSAT_8X71100, LSAT_1X51660, LSAT_4X56361, LSAT_5X19541, LSAT_4X94681, LSAT_4X108080, LSAT_4X179120, LSAT_1X62660, LSAT_4X183160, LSAT_9X19540, LSAT_5X78160, LSAT_3X8320, LSAT_2X87561, LSAT_7X92401, LSAT_4X155400, LSAT_9X111260, LSAT_1X12600, LSAT_2X107241, LSAT_4X146281, LSAT_3X40800, LSAT_9X79301, LSAT_1X27140, LSAT_5X17560, LSAT_3X85080, LSAT_0X39281, LSAT_8X78460, LSAT_3X57100, LSAT_1X9561, LSAT_0X10220, LSAT_2X85541, LSAT_9X56161, LSAT_2X99420, LSAT_6X86741, LSAT_5X14920, LSAT_4X11141, LSAT_4X10800, LSAT_5X171741, LSAT_6X91481 -> Myb domain
